Menaquinone biosynthesis in Rubrivivax albus

Class: Quinol/quinone metabolism. Proteins placed by automatic annotation (unreviewed entries).

Sub-pathway: menaquinol from 1,4-dihydroxy-2-naphthoate
Step 2 of 2: demethylmenaquinone methyltransferase (EC 2.1.1.163); 2-methoxy-6-polyprenyl-1,4-benzoquinol methylase (EC 2.1.1.201). Genes: ubiE (ENE75_01835, A0A3S2TP31)
  a 2-demethylmenaquinol + S-adenosyl-L-methionine = a menaquinol + S-adenosyl-L-homocysteine + H(+) [RHEA:42640]
  a 2-methoxy-6-(all-trans-polyprenyl)benzene-1,4-diol + S-adenosyl-L-methionine = a 5-methoxy-2-methyl-3-(all-trans-polyprenyl)benzene-1,4-diol + S-adenosyl-L-homocysteine + H(+) [RHEA:28286]

Not placed at a step:
Other members. Genes: ENE75_20035 (A0A3S2U6N9)
